Nonribosomal peptide structures - Caulobacter henricii
KEGG pathway chq01054
Organism: Caulobacter henricii (Prokaryotes > Bacteria > Alphaproteobacteria > Caulobacter)
Genes are placed on KEGG's reference pathway by orthology. The organism may not use every step.
Class: Metabolism > Metabolism of terpenoids and polyketides

## Genes
  AQ619_11485: aspartate racemase [K01779; EC 5.1.1.13]

## Compounds on the reference map, across all species
L-Serine; Viomycin; Bleomycin B2; Microcystin LR; Gramicidin S; Pristinamycin IA; Mycosubtilin; Tyrocidine; Fengycin; Surfactin; Lichenysin D; Iturin A; Bacillomycin D; Syringomycin; Bacitracin A; Aminomalonyl-[acp]; Colibactin
